Phospholipid metabolism in Amphritea opalescens

Class: Lipid metabolism. Proteins placed by automatic annotation (unreviewed entries).

Member: acyl phosphate:glycerol-3-phosphate acyltransferase (EC 2.3.1.275). Genes: plsY (EH243_04110, A0A430KTH4)
  an acyl phosphate + sn-glycerol 3-phosphate = a 1-acyl-sn-glycero-3-phosphate + phosphate [RHEA:34075]
Member: phosphate acyltransferase (EC 2.3.1.274). Genes: plsX (EH243_18005, A0A430KLH9)
  a fatty acyl-[ACP] + phosphate = an acyl phosphate + holo-[ACP] [RHEA:42292]
